Organism: Eshraghiella crossota DSM 2876. Proteins placed by automatic annotation (unreviewed entries).

Sub-pathway: N(2)-acetyl-L-ornithine from L-glutamate
Step 1 of 4: amino-acid N-acetyltransferase (EC 2.3.1.1); glutamate N-acetyltransferase (EC 2.3.1.35). Genes: argJ (BUTYVIB_01611, D4S0J2)
  L-glutamate + acetyl-CoA = N-acetyl-L-glutamate + CoA + H(+) [RHEA:24292]
  N(2)-acetyl-L-ornithine + L-glutamate = N-acetyl-L-glutamate + L-ornithine [RHEA:15349]
Step 2 of 4: acetylglutamate kinase (EC 2.7.2.8). Genes: argB (BUTYVIB_01610, D4S0J1)
  N-acetyl-L-glutamate + ATP = N-acetyl-L-glutamyl 5-phosphate + ADP [RHEA:14629]
Step 3 of 4: N-acetyl-gamma-glutamyl-phosphate reductase (EC 1.2.1.38). Genes: argC (BUTYVIB_00932, D4RYM4)
  N-acetyl-L-glutamate 5-semialdehyde + phosphate + NADP(+) = N-acetyl-L-glutamyl 5-phosphate + NADPH + H(+) [RHEA:21588]
Step 4 of 4: acetylornithine transaminase (EC 2.6.1.11). Genes: argD (BUTYVIB_01609, D4S0J0)
  N(2)-acetyl-L-ornithine + 2-oxoglutarate = N-acetyl-L-glutamate 5-semialdehyde + L-glutamate [RHEA:18049]

Sub-pathway: carbamoyl phosphate from bicarbonate
Step 1 of 1: carbamoyl-phosphate synthase (glutamine-hydrolyzing) (EC 6.3.5.5). Genes: carA (BUTYVIB_01020, D4RYV6)
  hydrogencarbonate + L-glutamine + 2 ATP + H2O = carbamoyl phosphate + L-glutamate + 2 ADP + phosphate + 2 H(+) [RHEA:18633]
  L-glutamine + H2O = L-glutamate + NH4(+) [RHEA:15889]
Step 1 of 1: carbamoyl-phosphate synthase (glutamine-hydrolyzing) (EC 6.3.5.5); carbamoyl-phosphate synthase (ammonia) (EC 6.3.4.16). Genes: carB (BUTYVIB_01019, D4RYV5)
  hydrogencarbonate + L-glutamine + 2 ATP + H2O = carbamoyl phosphate + L-glutamate + 2 ADP + phosphate + 2 H(+) [RHEA:18633]
  hydrogencarbonate + NH4(+) + 2 ATP = carbamoyl phosphate + 2 ADP + phosphate + 2 H(+) [RHEA:18029]

Sub-pathway: L-arginine from L-ornithine and carbamoyl phosphate
Step 2 of 3: argininosuccinate synthase (EC 6.3.4.5). Genes: argG (BUTYVIB_01612, D4S0J3)
  L-citrulline + L-aspartate + ATP = 2-(N(omega)-L-arginino)succinate + AMP + diphosphate + H(+) [RHEA:10932]
Step 3 of 3: argininosuccinate lyase (EC 4.3.2.1). Genes: argH (BUTYVIB_01617, D4S0J8)
  2-(N(omega)-L-arginino)succinate = fumarate + L-arginine [RHEA:24020]

Not placed at a step:
Other members. Genes: argR (BUTYVIB_01438, D4S022)

Pathway: L-arginine biosynthesis (amino-acid biosynthesis) in Eshraghiella crossota DSM 2876.
